AGORA2 Enterococcus faecalis PC1 1: Transport, extracellular (part 1 of 2)
Organism: Enterococcus faecalis PC1 1
171 reactions and 190 genes.

1. 1,5-Diaminopentane (cadaverine) export (15DAPt)
   1,5-Diaminopentane [cytosol] -> 1,5-Diaminopentane [extracellular space]

2. 2-Oxobutanoate transport via proton symport, reversible (2OBUTt2r)
   2-Oxobutanoate [extracellular space] + H+ [extracellular space] <-> 2-Oxobutanoate [cytosol] + H+ [cytosol]

3. 4-aminobenzoic acid transport via proton symport (4ABZt2)
   4-Aminobenzoate [extracellular space] + H+ [extracellular space] -> 4-Aminobenzoate [cytosol] + H+ [cytosol]

4. Acetaldehyde Reversible Transport (ACALDt)
   Acetaldehyde [extracellular space] <-> Acetaldehyde [cytosol]
   MetaNetX MNXR95212

5. N-acetylglucosamine transport via proton symport irreversible (ACGAMt2)
   N-acetyl-D-glucosamine [extracellular space] + H+ [extracellular space] -> N-acetyl-D-glucosamine [cytosol] + H+ [cytosol]

6. N-Acetyl-D-glucosamine transport via PEP:Pyr PTS (ACGApts), EC 2.7.1.69
   N-acetyl-D-glucosamine [extracellular space] + Phosphoenolpyruvate [cytosol] -> N-acetyl-D-glucosamine 6-phosphate(2-) [cytosol] + Pyruvate [cytosol]
   Genes: CUI_RS10410 and CUI_RS03570 and unknown gene and CUI_RS03570
   MetaNetX MNXR81468

7. Transport of Pyruvate Reversible via Proton Symport (PYRt2r)
   H+ [extracellular space] + Pyruvate [extracellular space] <-> H+ [cytosol] + Pyruvate [cytosol]

8. R acetoin diffusion (ACTNdiff)
   (R)-Acetoin [extracellular space] <-> (R)-Acetoin [cytosol]

9. acetate transporter (ACtr)
   Acetate [extracellular space] <-> Acetate [cytosol]

10. adenine transport in via proton symport (ADEt2)
   Adenine [extracellular space] + H+ [extracellular space] -> Adenine [cytosol] + H+ [cytosol]

11. Adenosine Transport Cnt3 (ADNCNT3tc)
   Adenosine [extracellular space] + H+ [extracellular space] <-> Adenosine [cytosol] + H+ [cytosol]
   MetaNetX MNXR491

12. Adenosylcobalamin transport via ABC system (ADOCBLabc)
   Adenosylcobalamin [extracellular space] + ATP [cytosol] + H2O [cytosol] -> Adenosylcobalamin [cytosol] + ADP [cytosol] + H+ [cytosol] + phosphate [cytosol]
   Genes: 702448.3.836_58.peg
   MetaNetX MNXR79875

13. L-alanyl-L-aspartate transport via ABC system (ALAASPabc)
   L-alanyl-L-aspartate [extracellular space] + ATP [cytosol] + H2O [cytosol] -> ADP [cytosol] + L-alanyl-L-aspartate [cytosol] + H+ [cytosol] + phosphate [cytosol]
   Genes: (CUI_RS09115 or CUI_RS14495) or (CUI_RS09105 or CUI_RS14485) or (CUI_RS14490 or CUI_RS09120) or (CUI_RS07540 or CUI_RS03560 or CUI_RS08830 or CUI_RS09100 or CUI_RS11950 or CUI_RS09020 or CUI_RS03920 or CUI_RS07110 or CUI_RS08070 or CUI_RS14470)
   MetaNetX MNXR66728

14. L-alanyl-L-glutamine transport via ABC system (ALAGLNabc)
   L-alanyl-L-glutamine [extracellular space] + ATP [cytosol] + H2O [cytosol] -> ADP [cytosol] + L-alanyl-L-glutamine [cytosol] + H+ [cytosol] + phosphate [cytosol]
   Genes: (CUI_RS14495 or CUI_RS09115) or (CUI_RS14485 or CUI_RS09105) or (CUI_RS09120 or CUI_RS14490) or (CUI_RS11950 or CUI_RS03920 or CUI_RS09020 or CUI_RS07110 or CUI_RS08070 or CUI_RS14470 or CUI_RS07540 or CUI_RS03560 or CUI_RS08830 or CUI_RS09100)
   MetaNetX MNXR66733

15. L-alanyl-L-glutamate transport via ABC system (ALAGLUabc)
   L-alanyl-L-glutamate [extracellular space] + ATP [cytosol] + H2O [cytosol] -> ADP [cytosol] + L-alanyl-L-glutamate [cytosol] + H+ [cytosol] + phosphate [cytosol]
   Genes: (CUI_RS14495 or CUI_RS09115) or (CUI_RS14485 or CUI_RS09105) or (CUI_RS09120 or CUI_RS14490) or (CUI_RS11950 or CUI_RS09020 or CUI_RS03920 or CUI_RS08070 or CUI_RS14470 or CUI_RS07110 or CUI_RS07540 or CUI_RS03560 or CUI_RS09100 or CUI_RS08830)
   MetaNetX MNXR27782

16. L-alanylglycine transport via ABC system (ALAGLYabc)
   L-alanylglycine [extracellular space] + ATP [cytosol] + H2O [cytosol] -> ADP [cytosol] + L-alanylglycine [cytosol] + H+ [cytosol] + phosphate [cytosol]
   Genes: (CUI_RS14495 or CUI_RS09115) or (CUI_RS09105 or CUI_RS14485) or (CUI_RS09120 or CUI_RS14490) or (CUI_RS08070 or CUI_RS14470 or CUI_RS07110 or CUI_RS11950 or CUI_RS09020 or CUI_RS03920 or CUI_RS09100 or CUI_RS08830 or CUI_RS07540 or CUI_RS03560)
   MetaNetX MNXR66734

17. L-alanyl-L-histidine transport via ABC system (ALAHISabc)
   L-alanyl-L-histidine [extracellular space] + ATP [cytosol] + H2O [cytosol] -> ADP [cytosol] + L-alanyl-L-histidine [cytosol] + H+ [cytosol] + phosphate [cytosol]
   Genes: (CUI_RS09115 or CUI_RS14495) or (CUI_RS14485 or CUI_RS09105) or (CUI_RS09120 or CUI_RS14490) or (CUI_RS03560 or CUI_RS07540 or CUI_RS08830 or CUI_RS09100 or CUI_RS09020 or CUI_RS03920 or CUI_RS11950 or CUI_RS07110 or CUI_RS14470 or CUI_RS08070)
   MetaNetX MNXR66735

18. L-alanyl-L-leucine transport via ABC system (ALALEUabc)
   L-alanyl-L-leucine [extracellular space] + ATP [cytosol] + H2O [cytosol] -> ADP [cytosol] + L-alanyl-L-leucine [cytosol] + H+ [cytosol] + phosphate [cytosol]
   Genes: (CUI_RS09115 or CUI_RS14495) or (CUI_RS14485 or CUI_RS09105) or (CUI_RS09120 or CUI_RS14490) or (CUI_RS11950 or CUI_RS09020 or CUI_RS03920 or CUI_RS08070 or CUI_RS14470 or CUI_RS07110 or CUI_RS07540 or CUI_RS03560 or CUI_RS09100 or CUI_RS08830)
   MetaNetX MNXR66736

19. Transport of Alanine via Pat4 (ALAPAT4te)
   L-alanine [extracellular space] <-> L-alanine [cytosol]
   Genes: 702448.3.270.peg or 702448.3.2184.peg

20. L-alanyl-L-threonine transport via ABC system (ALATHRabc)
   L-alanyl-L-threonine [extracellular space] + ATP [cytosol] + H2O [cytosol] -> ADP [cytosol] + L-alanyl-L-threonine [cytosol] + H+ [cytosol] + phosphate [cytosol]
   Genes: (CUI_RS09115 or CUI_RS14495) or (CUI_RS14485 or CUI_RS09105) or (CUI_RS14490 or CUI_RS09120) or (CUI_RS09020 or CUI_RS03920 or CUI_RS11950 or CUI_RS14470 or CUI_RS08070 or CUI_RS07110 or CUI_RS03560 or CUI_RS07540 or CUI_RS09100 or CUI_RS08830)
   MetaNetX MNXR79909

21. Allatoin transport in via proton symport (ALLTNt2r)
   Allantoin [extracellular space] + H+ [extracellular space] <-> Allantoin [cytosol] + H+ [cytosol]
   Genes: CUI_RS11565 or (CUI_RS08225 or WP_002391367.1)
   MetaNetX MNXR81660

22. arbutin transport via PEP:Pyr PTS (ARBTpts)
   Arbutin [extracellular space] + Phosphoenolpyruvate [cytosol] -> Arbutin 6-phosphate [cytosol] + Pyruvate [cytosol]
   Genes: (CUI_RS16295 or CUI_RS07335 or CUI_RS14875) and unknown gene and CUI_RS10410 and (CUI_RS07335 or CUI_RS14875 or CUI_RS16295) and (CUI_RS16295 or CUI_RS07335 or CUI_RS14875)
   MetaNetX MNXR27756

23. L-arabinose transport via ABC system (ARBabc), EC 3.6.3.17
   L-arabinose [extracellular space] + ATP [cytosol] + H2O [cytosol] -> ADP [cytosol] + L-arabinose [cytosol] + H+ [cytosol] + phosphate [cytosol]
   Genes: (CUI_RS15250 and CUI_RS15260 and CUI_RS15255) or CUI_RS10555
   MetaNetX MNXR774

24. L arginine transport in via proton symport (ARGt2)
   L-arginine [extracellular space] + H+ [extracellular space] -> L-arginine [cytosol] + H+ [cytosol]
   MetaNetX MNXR786

25. Y+Lat2 Utilized Transport (r1667)
   L-arginine [extracellular space] + Ornithine [cytosol] <-> L-arginine [cytosol] + Ornithine [extracellular space]
   Genes: 702448.3.2475.peg or 702448.3.260.peg or 702448.3.862.peg
   MetaNetX MNXR30738

26. arsenobetaine transport in via ABC system (ARSENBabc)
   Arsenobetaine [extracellular space] + ATP [cytosol] + H2O [cytosol] -> ADP [cytosol] + Arsenobetaine [cytosol] + H+ [cytosol] + phosphate [cytosol]
   Genes: CUI_RS14680 and CUI_RS14685 and CUI_RS14680
   MetaNetX MNXR79898

27. L-asparagine reversible transport via proton symport (ASNt2r)
   L-asparagine [extracellular space] + H+ [extracellular space] <-> L-asparagine [cytosol] + H+ [cytosol]
   MetaNetX MNXR849

28. L-aspartate reversible transport via proton symport (ASPt2r)
   L-aspartate [extracellular space] + H+ [extracellular space] <-> L-aspartate [cytosol] + H+ [cytosol]
   MetaNetX MNXR873

29. Biotin transport via ABC system (BTNabc)
   ATP [cytosol] + Biotin [extracellular space] + H2O [cytosol] -> ADP [cytosol] + Biotin [cytosol] + H+ [cytosol] + phosphate [cytosol]
   Genes: 702448.3.2520_16.peg
   MetaNetX MNXR27598

30. Calcium transport via proton antiport, irreversible (CAt4i)
   calcium(2+) [extracellular space] + H+ [cytosol] -> calcium(2+) [cytosol] + H+ [extracellular space]
   MetaNetX MNXR1036

31. Cob(1)alamin transport via ABC system (CBL1abc), EC 3.6.3.33
   ATP [cytosol] + Cob(I)alamin [extracellular space] + H2O [cytosol] -> ADP [cytosol] + Cob(I)alamin [cytosol] + H+ [cytosol] + phosphate [cytosol]
   Genes: CUI_RS16450 and unknown gene and CUI_RS16445 and CUI_RS16440
   MetaNetX MNXR81871

32. Cob(II)alamin transport via ABC system (CBL2abc)
   ATP [cytosol] + Cob(II)alamin [extracellular space] + H2O [cytosol] -> ADP [cytosol] + Cob(II)alamin [cytosol] + H+ [cytosol] + phosphate [cytosol]
   Genes: CUI_RS16440 and CUI_RS16445 and CUI_RS16450
   MetaNetX MNXR79901

33. cadmium transport out via ABC system (CD2abc1), EC 3.6.3.3, 3.6.3.46
   ATP [cytosol] + Cadmium [cytosol] + H2O [cytosol] -> ADP [cytosol] + Cadmium [extracellular space] + H+ [cytosol] + phosphate [cytosol]
   Genes: CUI_RS14320 or CUI_RS08375 or CUI_RS15695 or CUI_RS14755 or CUI_RS04225
   MetaNetX MNXR19981

34. cellobiose transport via PEPPyr PTS (CELBpts)
   cellobiose [extracellular space] + Phosphoenolpyruvate [cytosol] -> 6-Phospho-beta-D-glucosyl-(1,4)-D-glucose [cytosol] + Pyruvate [cytosol]
   Genes: ((CUI_RS04345 or CUI_RS07230 or CUI_RS13050 or CUI_RS07450 or CUI_RS04090 or CUI_RS04315) and CUI_RS04340) or (CUI_RS13045 or CUI_RS05115 or CUI_RS04310 or CUI_RS04335)
   MetaNetX MNXR66727

35. L-cysteinylglycine transport via ABC system (CGLYabc)
   ATP [cytosol] + L-cysteinylglycine [extracellular space] + H2O [cytosol] -> ADP [cytosol] + L-cysteinylglycine [cytosol] + H+ [cytosol] + phosphate [cytosol]
   Genes: (CUI_RS14495 or CUI_RS09115) or (CUI_RS14485 or CUI_RS09105) or (CUI_RS14490 or CUI_RS09120) or (CUI_RS11950 or CUI_RS09020 or CUI_RS03920 or CUI_RS07110 or CUI_RS08070 or CUI_RS14470 or CUI_RS07540 or CUI_RS03560 or CUI_RS08830 or CUI_RS09100)
   MetaNetX MNXR1130

36. choline transport via ABC system (CHLabc)
   ATP [cytosol] + Choline [extracellular space] + H2O [cytosol] -> ADP [cytosol] + Choline [cytosol] + H+ [cytosol] + phosphate [cytosol]
   Genes: CUI_RS14280 and CUI_RS14285 and CUI_RS14270 and CUI_RS14275
   MetaNetX MNXR1145

37. Choline ABC transport (CHOLabc)
   ATP [cytosol] + Choline sulfate [extracellular space] + H2O [cytosol] -> ADP [cytosol] + Choline sulfate [cytosol] + H+ [cytosol] + phosphate [cytosol]
   Genes: CUI_RS14280 and CUI_RS14270 and CUI_RS14285 and CUI_RS14275
   MetaNetX MNXR1157

38. citrate transport in via proton symport (CITt2)
   Citrate [extracellular space] + H+ [extracellular space] -> Citrate [cytosol] + H+ [cytosol]

39. CO2 Transporter via Diffusion (CO2t)
   CO2 [extracellular space] <-> CO2 [cytosol]
   MetaNetX MNXR96810

40. cobalt transport in/out via permease (no H+) (COBALTt5)
   Co2+ [cytosol] <-> Co2+ [extracellular space]
   Genes: CUI_RS10805
   MetaNetX MNXR82021

41. L-carnitine transport via ABC system (CRNabc)
   ATP [cytosol] + L-Carnitine [extracellular space] + H2O [cytosol] -> ADP [cytosol] + L-Carnitine [cytosol] + H+ [cytosol] + phosphate [cytosol]
   Genes: CUI_RS14285 and CUI_RS14270 and CUI_RS14275 and CUI_RS14280
   MetaNetX MNXR93923

42. cytosine transport in via proton symport (CSNt2)
   cytosine [extracellular space] + H+ [extracellular space] -> cytosine [cytosol] + H+ [cytosol]
   Genes: (unknown gene and WP_002391543.1) or CUI_RS11565

43. Crotono-betaine ABC transport (CTBTabc)
   ATP [cytosol] + crotonobetaine [extracellular space] + H2O [cytosol] -> ADP [cytosol] + crotonobetaine [cytosol] + H+ [cytosol] + phosphate [cytosol]
   Genes: CUI_RS14680 and CUI_RS14680 and CUI_RS14685
   MetaNetX MNXR1315

44. L-cysteine reversible transport via proton symport (CYSt2r)
   L-cysteine [extracellular space] + H+ [extracellular space] <-> L-cysteine [cytosol] + H+ [cytosol]

45. Dextrin uptake via ABC transporter (DEXTRINabc)
   ATP [cytosol] + Dextrin [extracellular space] + H2O [cytosol] -> ADP [cytosol] + Dextrin [cytosol] + H+ [cytosol] + phosphate [cytosol]

46. Gemcitabine (2,2-difluorodeoxycytidine) Purine nucleoside ABC transporter (DFDCYTDabc)
   ATP [cytosol] + Gemcitabine [extracellular space] + H2O [cytosol] -> ADP [cytosol] + Gemcitabine [cytosol] + H+ [cytosol] + phosphate [cytosol]

47. 2,2-Difluorodeoxyuridine export (DFDURIte)
   2,2-Difluorodeoxyuridine [cytosol] -> 2,2-Difluorodeoxyuridine [extracellular space]

48. L-Dopa/Dopamine antiport (DOPA34DHPHEt)
   L-dopa [extracellular space] + Dopamine [cytosol] <-> L-dopa [cytosol] + Dopamine [extracellular space]
   Genes: 702448.3.1403.peg

49. L-Dopa/Dopamine antiport via Na+ and proton (DOPA34DHPHEt6)
   L-dopa [extracellular space] + Dopamine [cytosol] + H+ [cytosol] + Sodium [extracellular space] <-> L-dopa [cytosol] + Dopamine [extracellular space] + H+ [extracellular space] + Sodium [cytosol]
   Genes: 702448.3.1404.peg

50. Deoxyribose transport via ABC system (DRIBabc)
   ATP [cytosol] + 2-deoxy-D-ribose [extracellular space] + H2O [cytosol] -> ADP [cytosol] + 2-deoxy-D-ribose [cytosol] + H+ [cytosol] + phosphate [cytosol]
   Genes: unknown genes and CUI_RS04150 and unknown gene
   MetaNetX MNXR53371

51. Ethanolamine transport in via proton symport (ETHAt2)
   Ethanolamine [extracellular space] + H+ [extracellular space] -> Ethanolamine [cytosol] + H+ [cytosol]
   Genes: CUI_RS16350
   MetaNetX MNXR1925

52. ethanol reversible transport via proton symport (ETOHt2r)
   Ethanol [extracellular space] + H+ [extracellular space] <-> Ethanol [cytosol] + H+ [cytosol]

53. iron (II) transport via ABC system (FE2abc)
   ATP [cytosol] + Fe2+ [extracellular space] + H2O [cytosol] -> ADP [cytosol] + Fe2+ [cytosol] + H+ [cytosol] + phosphate [cytosol]
   Genes: CUI_RS11460 or WP_002372418.1
   MetaNetX MNXR2211

54. iron (III) transport via ABC system (FE3abc), EC 3.6.3.30
   ATP [cytosol] + Fe3+ [extracellular space] + H2O [cytosol] -> ADP [cytosol] + Fe3+ [cytosol] + H+ [cytosol] + phosphate [cytosol]
   MetaNetX MNXR2227

55. Ferrichrome transport via ABC module (FECRMabc)
   ATP [cytosol] + Ferrichrome [extracellular space] + H2O [cytosol] -> ADP [cytosol] + Ferrichrome [cytosol] + H+ [cytosol] + phosphate [cytosol]
   Genes: (CUI_RS09030 and (CUI_RS09035 or CUI_RS09040) and CUI_RS09025) or unknown genes and CUI_RS13095 and unknown gene)
   MetaNetX MNXR2233

56. Folate Transport by ABCa11 (FOLABCCte)
   ATP [cytosol] + Folate [cytosol] + H2O [cytosol] -> ADP [cytosol] + Folate [extracellular space] + H+ [cytosol] + phosphate [cytosol]
   Genes: 702448.3.1007_25.peg or 702448.3.205_25.peg or 702448.3.2410_27.peg or 702448.3.2411_27.peg or 702448.3.2412_26.peg

57. Folate secretion (FOLte)
   Folate [cytosol] -> Folate [extracellular space]

58. formate transport in via proton symport (FORt2r)
   Formate [extracellular space] + H+ [extracellular space] <-> Formate [cytosol] + H+ [cytosol]
   Genes: CUI_RS08970 or CUI_RS05845
   MetaNetX MNXR2278

59. D-fructose transport via PEP:Pyr PTS (FRUpts)
   D-Fructose [extracellular space] + Phosphoenolpyruvate [cytosol] -> D-Fructose 1-phosphate [cytosol] + Pyruvate [cytosol]
   Genes: (CUI_RS03595 or CUI_RS03585 or CUI_RS07615) and (CUI_RS03585 or CUI_RS03595 or CUI_RS07615) and CUI_RS10410 and unknown gene and (CUI_RS03595 or CUI_RS03585 or CUI_RS03590 or CUI_RS07615)
   MetaNetX MNXR82881

60. Transport of D-Fructose via Uniport (FRUt1r)
   D-Fructose [extracellular space] <-> D-Fructose [cytosol]
   MetaNetX MNXR99663

61. Galactitol transport via PEP:Pyr PTS (GALTpts)
   galactitol [extracellular space] + Phosphoenolpyruvate [cytosol] -> Galactitol 1-phosphate [cytosol] + Pyruvate [cytosol]
   Genes: unknown gene and CUI_RS10410 and unknown genes
   MetaNetX MNXR2532

62. D-galactose transport via ABC system (GALabc), EC 3.6.3.17
   ATP [cytosol] + D-Galactose [extracellular space] + H2O [cytosol] -> ADP [cytosol] + D-Galactose [cytosol] + H+ [cytosol] + phosphate [cytosol]
   MetaNetX MNXR50923

63. Galactose Transport (Uniport) (GALt1r)
   D-Galactose [extracellular space] <-> D-Galactose [cytosol]
   MetaNetX MNXR100025

64. D-glucosamine transport via PEP:Pyr PTS (GAMpts)
   D-Glucosamine [extracellular space] + Phosphoenolpyruvate [cytosol] -> D-Glucosamine 6-phosphate [cytosol] + Pyruvate [cytosol]
   Genes: unknown gene and CUI_RS10410
   MetaNetX MNXR2545

65. gbbtn[c] ABC transport (GBBTNabc)
   ATP [cytosol] + gamma-butyrobetaine [extracellular space] + H2O [cytosol] -> ADP [cytosol] + gamma-butyrobetaine [cytosol] + H+ [cytosol] + phosphate [cytosol]
   Genes: CUI_RS14685 and CUI_RS14680 and CUI_RS14680
   MetaNetX MNXR93926

66. D-gluconate transport via proton symport, reversible (GLCNt2r)
   D-gluconate [extracellular space] + H+ [extracellular space] <-> D-gluconate [cytosol] + H+ [cytosol]
   MetaNetX MNXR2667

67. D-glucose transport via ABC system (GLCabc), EC 3.6.3.17
   ATP [cytosol] + D-glucose [extracellular space] + H2O [cytosol] -> ADP [cytosol] + D-glucose [cytosol] + H+ [cytosol] + phosphate [cytosol]
   Genes: (CUI_RS15260 and CUI_RS15250 and CUI_RS15255) or CUI_RS10555
   MetaNetX MNXR93922

68. D-glucose transport via PEP:Pyr PTS (GLCpts)
   D-glucose [extracellular space] + Phosphoenolpyruvate [cytosol] -> D-Glucose 6-phosphate [cytosol] + Pyruvate [cytosol]
   Genes: (unknown gene and CUI_RS12065 and unknown gene) or (CUI_RS10410 and unknown genes and CUI_RS12065 and unknown gene) or ((CUI_RS10650 or CUI_RS11840) and (CUI_RS11840 or CUI_RS10650))
   MetaNetX MNXR93928

69. L-glutamate transport via proton symport, reversible (GLUt2r)
   L-glutamate [extracellular space] + H+ [extracellular space] <-> L-glutamate [cytosol] + H+ [cytosol]
   Genes: CUI_RS11040
   MetaNetX MNXR31615

70. Glycyl-L-asparagine transport via ABC system (GLYASNabc)
   ATP [cytosol] + Glycyl-L-asparagine [extracellular space] + H2O [cytosol] -> ADP [cytosol] + Glycyl-L-asparagine [cytosol] + H+ [cytosol] + phosphate [cytosol]
   Genes: (CUI_RS14495 or CUI_RS09115) or (CUI_RS09105 or CUI_RS14485) or (CUI_RS09120 or CUI_RS14490) or (CUI_RS11950 or CUI_RS09020 or CUI_RS03920 or CUI_RS08070 or CUI_RS14470 or CUI_RS07110 or CUI_RS07540 or CUI_RS03560 or CUI_RS09100 or CUI_RS08830)
   MetaNetX MNXR66738

71. Glycyl-L-aspartate transport via ABC system (GLYASPabc)
   ATP [cytosol] + Glycyl-L-aspartate [extracellular space] + H2O [cytosol] -> ADP [cytosol] + Glycyl-L-aspartate [cytosol] + H+ [cytosol] + phosphate [cytosol]
   Genes: (CUI_RS14495 or CUI_RS09115) or (CUI_RS09105 or CUI_RS14485) or (CUI_RS14490 or CUI_RS09120) or (CUI_RS08830 or CUI_RS09100 or CUI_RS07540 or CUI_RS03560 or CUI_RS07110 or CUI_RS08070 or CUI_RS14470 or CUI_RS11950 or CUI_RS03920 or CUI_RS09020)
   MetaNetX MNXR66732

72. Glycine betaine transport via ABC system (GLYBabc)
   ATP [cytosol] + glycine betaine [extracellular space] + H2O [cytosol] -> ADP [cytosol] + glycine betaine [cytosol] + H+ [cytosol] + phosphate [cytosol]
   Genes: (CUI_RS14685 and CUI_RS14680 and CUI_RS14680) or CUI_RS10230 or CUI_RS10235 or CUI_RS14685
   MetaNetX MNXR2744

73. Gly-Cys ABC transporter (GLYCYSabc)
   ATP [cytosol] + Gly-Cys [extracellular space] + H2O [cytosol] -> ADP [cytosol] + Gly-Cys [cytosol] + H+ [cytosol] + phosphate [cytosol]
   Genes: (CUI_RS14495 or CUI_RS09115) or (CUI_RS09105 or CUI_RS14485) or (CUI_RS09120 or CUI_RS14490) or (CUI_RS11950 or CUI_RS03920 or CUI_RS09020 or CUI_RS07110 or CUI_RS08070 or CUI_RS14470 or CUI_RS07540 or CUI_RS03560 or CUI_RS08830 or CUI_RS09100)
   MetaNetX MNXR29608

74. Glycerol Transport via Channel (GLYCt)
   Glycerol [cytosol] <-> Glycerol [extracellular space]
   Genes: CUI_RS06875
   MetaNetX MNXR100343

75. Glycyl-L-glutamine transport via ABC system (GLYGLNabc)
   ATP [cytosol] + Glycyl-L-glutamine [extracellular space] + H2O [cytosol] -> ADP [cytosol] + Glycyl-L-glutamine [cytosol] + H+ [cytosol] + phosphate [cytosol]
   Genes: (CUI_RS09115 or CUI_RS14495) or (CUI_RS09105 or CUI_RS14485) or (CUI_RS14490 or CUI_RS09120) or (CUI_RS11950 or CUI_RS03920 or CUI_RS09020 or CUI_RS08070 or CUI_RS14470 or CUI_RS07110 or CUI_RS07540 or CUI_RS03560 or CUI_RS09100 or CUI_RS08830)
   MetaNetX MNXR66739

76. Glycyl-L-glutamate transport via ABC system (GLYGLUabc)
   ATP [cytosol] + Glycyl-L-glutamate [extracellular space] + H2O [cytosol] -> ADP [cytosol] + Glycyl-L-glutamate [cytosol] + H+ [cytosol] + phosphate [cytosol]
   Genes: (CUI_RS14495 or CUI_RS09115) or (CUI_RS14485 or CUI_RS09105) or (CUI_RS14490 or CUI_RS09120) or (CUI_RS07110 or CUI_RS14470 or CUI_RS08070 or CUI_RS03920 or CUI_RS09020 or CUI_RS11950 or CUI_RS08830 or CUI_RS09100 or CUI_RS03560 or CUI_RS07540)
   MetaNetX MNXR66729

77. Transport of Glycylleucine by the Apical Pept1 Amino Acid Transporters (GLYLEUPEPT1tc)
   Glycylleucine [extracellular space] + H+ [extracellular space] -> Glycylleucine [cytosol] + H+ [cytosol]
   Genes: (CUI_RS09115 or CUI_RS14495) or (CUI_RS09105 or CUI_RS14485) or (CUI_RS14490 or CUI_RS09120) or (CUI_RS11950 or CUI_RS09020 or CUI_RS03920 or CUI_RS07110 or CUI_RS08070 or CUI_RS14470 or CUI_RS07540 or CUI_RS03560 or CUI_RS08830 or CUI_RS09100)
   MetaNetX MNXR100350

78. Glycyl-L-methionine transport via ABC system (GLYMETabc)
   ATP [cytosol] + Glycyl-L-methionine [extracellular space] + H2O [cytosol] -> ADP [cytosol] + Glycyl-L-methionine [cytosol] + H+ [cytosol] + phosphate [cytosol]
   Genes: (CUI_RS09115 or CUI_RS14495) or (CUI_RS09105 or CUI_RS14485) or (CUI_RS14490 or CUI_RS09120) or (CUI_RS03560 or CUI_RS07540 or CUI_RS08830 or CUI_RS09100 or CUI_RS09020 or CUI_RS03920 or CUI_RS11950 or CUI_RS07110 or CUI_RS14470 or CUI_RS08070)
   MetaNetX MNXR66730

79. Glycyl-L-phenylalanine transport via ABC system (GLYPHEabc)
   ATP [cytosol] + Glycylphenylalanine [extracellular space] + H2O [cytosol] -> ADP [cytosol] + Glycylphenylalanine [cytosol] + H+ [cytosol] + phosphate [cytosol]
   Genes: (CUI_RS14495 or CUI_RS09115) or (CUI_RS14485 or CUI_RS09105) or (CUI_RS14490 or CUI_RS09120) or (CUI_RS09100 or CUI_RS08830 or CUI_RS07540 or CUI_RS03560 or CUI_RS08070 or CUI_RS14470 or CUI_RS07110 or CUI_RS11950 or CUI_RS09020 or CUI_RS03920)
   MetaNetX MNXR29610